Organism: Kushneria indalinina DSM 14324. Proteins placed by automatic annotation (unreviewed entries).

Sub-pathway: alpha-ribazole from 5,6-dimethylbenzimidazole
Step 1 of 2: nicotinate-nucleotide--dimethylbenzimidazole phosphoribosyltransferase (EC 2.4.2.21). Genes: cobT (C8D72_0837, A0A3D9E0U6)
  5,6-dimethylbenzimidazole + nicotinate beta-D-ribonucleotide = alpha-ribazole 5'-phosphate + nicotinate + H(+) [RHEA:11196]

Pathway: alpha-ribazole biosynthesis (nucleoside biosynthesis) in Kushneria indalinina DSM 14324.
